One subsystem of AGORA2 Lactonifactor longoviformis DSM 17459, a genome-scale metabolic model of Lactonifactor longoviformis DSM 17459, version 2.01: 18 reactions and 4 genes.
Reactions are grouped by the subsystem they have in other AGORA2 strains.

1. Hydrolysis of L-alanyl-L-aspartate, EC 3.4.11.23
   L-alanyl-L-aspartate + H2O <-> L-alanine + L-aspartate  (cytoplasm)
   Genes: BUA56_RS00885 or BUA56_RS00865 or BUA56_RS04060 or BUA56_RS08655
   MetaNetX MNXR63966

2. Hydrolysis of L-alanyl-L-glutamine, EC 3.4.11.23
   L-alanyl-L-glutamine + H2O <-> L-alanine + L-glutamine  (cytoplasm)
   Genes: BUA56_RS00885 or BUA56_RS00865 or BUA56_RS04060 or BUA56_RS08655
   MetaNetX MNXR63967

3. Hydrolysis of L-alanyl-L-glutamate, EC 3.4.11.23
   L-alanyl-L-glutamate + H2O <-> L-alanine + L-glutamate  (cytoplasm)
   Genes: BUA56_RS00885 or BUA56_RS00865 or BUA56_RS04060 or BUA56_RS08655
   MetaNetX MNXR46338

4. Hydrolysis of L-alanylglycine, EC 3.4.11.23
   L-alanylglycine + H2O <-> L-alanine + Glycine  (cytoplasm)
   Genes: BUA56_RS00865 or BUA56_RS04060 or BUA56_RS00885 or BUA56_RS08655
   MetaNetX MNXR63968

5. Hydrolysis of L-alanyl-L-histidine, EC 3.4.11.23
   L-alanyl-L-histidine + H2O <-> L-alanine + L-histidine  (cytoplasm)
   Genes: BUA56_RS04060 or BUA56_RS00865 or BUA56_RS00885 or BUA56_RS08655
   MetaNetX MNXR63969

6. Hydrolysis of L-alanyl-L-leucine, EC 3.4.11.23
   L-alanyl-L-leucine + H2O <-> L-alanine + L-leucine  (cytoplasm)
   Genes: BUA56_RS00865 or BUA56_RS04060 or BUA56_RS00885 or BUA56_RS08655
   MetaNetX MNXR14387

7. Hydrolysis of L-alanyl-L-threonine, EC 3.4.11.23
   L-alanyl-L-threonine + H2O <-> L-alanine + L-threonine  (cytoplasm)
   Genes: BUA56_RS00865 or BUA56_RS04060 or BUA56_RS00885 or BUA56_RS08655
   MetaNetX MNXR80879

8. Hydrolysis of L-methionyl-L-alanine, EC 3.4.11.23
   H2O + L-methionyl-L-alanine <-> L-alanine + L-methionine  (cytoplasm)
   Genes: BUA56_RS00885 or BUA56_RS00865 or BUA56_RS04060 or BUA56_RS08655
   MetaNetX MNXR80876

9. Hydrolysis of Glycyl-L-methionine, EC 3.4.11.23
   Glycyl-L-methionine + H2O <-> Glycine + L-methionine  (cytoplasm)
   Genes: BUA56_RS00885 or BUA56_RS04060 or BUA56_RS00865 or BUA56_RS08655
   MetaNetX MNXR63965

10. Hydrolysis of Glycyl-L-asparagine, EC 3.4.11.23
   Glycyl-L-asparagine + H2O <-> L-asparagine + Glycine  (cytoplasm)
   Genes: BUA56_RS00865 or BUA56_RS04060 or BUA56_RS00885 or BUA56_RS08655
   MetaNetX MNXR63971

11. Hydrolysis of Glycyl-L-aspartate, EC 3.4.11.23
   Glycyl-L-aspartate + H2O <-> L-aspartate + Glycine  (cytoplasm)
   Genes: BUA56_RS00885 or BUA56_RS04060 or BUA56_RS00865 or BUA56_RS08655
   MetaNetX MNXR63975

12. Hydrolysis of Glycyl-L-glutamine, EC 3.4.11.23
   Glycyl-L-glutamine + H2O <-> L-glutamine + Glycine  (cytoplasm)
   Genes: BUA56_RS00885 or BUA56_RS00865 or BUA56_RS04060 or BUA56_RS08655
   MetaNetX MNXR63972

13. Hydrolysis of Glycyl-L-glutamate, EC 3.4.11.23
   Glycyl-L-glutamate + H2O <-> L-glutamate + Glycine  (cytoplasm)
   Genes: BUA56_RS04060 or BUA56_RS00865 or BUA56_RS00885 or BUA56_RS08655
   MetaNetX MNXR63973

14. Hydrolysis of Glycylleucine, EC 3.4.11.2
   Glycylleucine + H2O <-> Glycine + L-leucine  (cytoplasm)
   Genes: BUA56_RS00885 or BUA56_RS00865 or BUA56_RS04060 or BUA56_RS08655
   MetaNetX MNXR100349

15. Hydrolysis of Glycylphenylalanine, EC 3.4.11.2
   Glycylphenylalanine + H2O <-> Glycine + L-phenylalanine  (cytoplasm)
   Genes: BUA56_RS00885 or BUA56_RS04060 or BUA56_RS00865 or BUA56_RS08655
   MetaNetX MNXR100357

16. Hydrolysis of Prolylglycine, EC 3.4.13.18
   Glycylproline + H2O <-> Glycine + L-proline  (cytoplasm)
   Genes: BUA56_RS00885 or BUA56_RS00865 or BUA56_RS04060 or BUA56_RS08655
   MetaNetX MNXR100360

17. Hydrolysis of Glycyl-L-tyrosine, EC 3.4.11.23
   Glycyl-L-tyrosine + H2O <-> Glycine + L-tyrosine  (cytoplasm)
   Genes: BUA56_RS00865 or BUA56_RS04060 or BUA56_RS00885 or BUA56_RS08655
   MetaNetX MNXR29607

18. Gly-Cys aminopeptidase
   Gly-Cys + H2O -> L-cysteine + Glycine  (cytoplasm)
   Genes: BUA56_RS00865 or BUA56_RS04060 or BUA56_RS00885 or BUA56_RS08655
   MetaNetX MNXR29604

Genes: BUA56_RS00885, BUA56_RS00865, BUA56_RS04060, BUA56_RS08655

Subsystem: Peptide metabolism